# Exopolysaccharide biosynthesis - Paraburkholderia sabiae
KEGG pathway psaa00543
Organism: Paraburkholderia sabiae (Prokaryotes > Bacteria > Betaproteobacteria > Paraburkholderia)
The steps and any description are KEGG's general ones. This genome's genes are matched to them by orthology.
Class: Metabolism > Glycan biosynthesis and metabolism

Extracellular polysaccharides or exopolysaccharides (EPS) are diverse macromolecules synthesized by microorganisms and secreted into the surrounding environment. Major parts of biofilms for bacterial communities are formed by exopolysaccharides, such as colonic acid, alginate, Psl polysaccharide, poly-N-acetyl-glucosamine and vibrio polysaccharide. Other examples of EPSs include amylovoran and stewartan in plant-pathogenic bacteria, as well as industrially used xanthan.

## Genes
* QEN71_26340: glycosyltransferase WbuB [K03208]
* QEN71_26330: DapH/DapD/GlmU-related protein [K03818; EC 2.3.1.-]
* pgaC (QEN71_21390): poly-beta-1,6-N-acetyl-D-glucosamine synthase [K11936; EC 2.4.1.-]
* cysE (QEN71_06105): serine O-acetyltransferase [K00640; EC 2.3.1.30]
* QEN71_18060: serine acetyltransferase [K00640; EC 2.3.1.30]
* QEN71_22830: acyltransferase [K16568]
* QEN71_22835: acyltransferase [K16568]
* QEN71_22880: acyltransferase [K16568]
* QEN71_25440: acyltransferase [K16568]
